# Polycomb repressive complex - Patella vulgata (common limpet)
KEGG pathway pvul03083
Organism: Patella vulgata (common limpet) (Eukaryotes > Animals > other Protostomes > Mollusks)
Genes are placed on KEGG's reference pathway by orthology. The organism may not use every step.
Only part of this genome's gene assignments is listed here.
Class: Genetic Information Processing > Chromosome

[Genes]
126823625: S-phase kinase-associated protein 1 isoform X1 [K03094]
130010351: S-phase kinase-associated protein 1 [K03094]
126808393: casein kinase II subunit beta [K03115]
126821269: Max protein [K04453]
126830911: E1A/CREB-binding protein [K04498; EC 2.3.1.48]
126831420: transcription factor Dp-1 [K04683]
126818447: histone deacetylase 1/2 [K06067; EC 3.5.1.98]
126828363: ubiquitin carboxyl-terminal hydrolase BAP1 [K08588; EC 3.4.19.12]
126821614: transcription factor YY [K09201]
126812224: forkhead box protein K [K09404]
126829514: protein O-GlcNAc transferase [K09667; EC 2.4.1.255]
126825555: F-box and leucine-rich repeat protein 10/11 [K10276; EC 1.14.11.27]
126810361: E3 ubiquitin-protein ligase RNF1/2 [K10695; EC 2.3.2.27]
126810557: histone-binding protein RBBP4 [K10752]
126832116: histone-lysine N-methyltransferase EZH2 [K11430; EC 2.1.1.356]
126810121: chromobox protein 8 [K11455]
126812505: polycomb protein SCMH1 [K11461]
126830517: polycomb protein EED [K11462]
126809794: polycomb protein SUZ12 [K11463]
126826689: YY1-associated factor 2 [K11468]
126815949: polycomb group RING finger protein 6 [K11470]
126830510: metal regulatory transcription factor 2 [K11485]
126816870: polycomb group RING finger protein 1 [K11487]
126816871: polycomb group RING finger protein 3 [K11488]
126822607: chromobox protein 3 [K11586]
126823601: DDB1- and CUL4-associated factor 7 [K11805]
126812257: ubiquitin carboxyl-terminal hydrolase 7 [K11838; EC 3.4.19.12]
126809913: ubiquitin carboxyl-terminal hydrolase 16/45 [K11844; EC 3.4.19.12]
126829872: pre-rRNA-processing protein IPI1 [K14827]
126825982: COMPASS component SWD3 [K14963]
126826982: host cell factor 1 [K14966]
126809760: zinc finger protein AEBP2 [K17452]
126824723: fibrosin-1-like protein [K26254]
